Enterobacterial common antigen biosynthesis in Kosakonia oryziphila

Class: Bacterial outer membrane biogenesis. Proteins placed by automatic annotation (unreviewed entries).

Member: dTDP-4-amino-4,6-dideoxygalactose transaminase (EC 2.6.1.59). Genes: wecE (GA0061070_101929, A0A1C4DY99)
  dTDP-4-amino-4,6-dideoxy-alpha-D-galactose + 2-oxoglutarate = dTDP-4-dehydro-6-deoxy-alpha-D-glucose + L-glutamate [RHEA:10368]
Member: UDP-N-acetylglucosamine 2-epimerase (non-hydrolyzing) (EC 5.1.3.14). Genes: wecB (GA0061070_101926, A0A1C4DXY1)
  UDP-N-acetyl-alpha-D-glucosamine = UDP-N-acetyl-alpha-D-mannosamine [RHEA:17213]
Member: UDP-N-acetyl-D-mannosamine dehydrogenase (EC 1.1.1.336). Genes: wecC (GA0061070_101927, A0A1C4DXW9)
  UDP-N-acetyl-alpha-D-mannosamine + 2 NAD(+) + H2O = UDP-N-acetyl-alpha-D-mannosaminouronate + 2 NADH + 3 H(+) [RHEA:25780]
Member: UDP-N-acetylglucosamine--undecaprenyl-phosphate N-acetylglucosaminephosphotransferase (EC 2.7.8.33). Genes: wecA (GA0061070_101924, A0A1C4DXY2)
  di-trans,octa-cis-undecaprenyl phosphate + UDP-N-acetyl-alpha-D-glucosamine = N-acetyl-alpha-D-glucosaminyl-di-trans,octa-cis-undecaprenyl diphosphate + UMP [RHEA:28090]
Member: lipopolysaccharide N-acetylmannosaminouronosyltransferase (EC 2.4.1.180). Genes: wecG (GA0061070_101933, A0A1C4DYA8)
  UDP-N-acetyl-alpha-D-mannosaminouronate + N-acetyl-alpha-D-glucosaminyl-di-trans,octa-cis-undecaprenyl diphosphate = beta-D-ManNAcA-(1->4)-alpha-D-GlcNAc-di-trans,octa-cis-undecaprenyl diphosphate + UDP + H(+) [RHEA:28366]
Member: TDP-N-acetylfucosamine:lipid II N-acetylfucosaminyltransferase (EC 2.4.1.325). Genes: wecF (GA0061070_101931, A0A1C4DYC4)
  beta-D-ManNAcA-(1->4)-alpha-D-GlcNAc-di-trans,octa-cis-undecaprenyl diphosphate + dTDP-4-acetamido-4,6-dideoxy-alpha-D-galactose = alpha-D-FucNAc4-(1->4)-beta-D-ManNAcA-(1->4)-D-GlcNAc-undecaprenyl diphosphate + dTDP + H(+) [RHEA:28759]
Member: dTDP-4-amino-4,6-dideoxy-D-galactose acyltransferase (EC 2.3.1.210). Genes: wecD (GA0061070_101928, A0A1C4DY70)
  dTDP-4-amino-4,6-dideoxy-alpha-D-galactose + acetyl-CoA = dTDP-4-acetamido-4,6-dideoxy-alpha-D-galactose + CoA + H(+) [RHEA:34443]
Other members. Genes: wecH (GA0061070_100268, A0A1C3ZM86), wzzE (GA0061070_101925, A0A1C4DXT0), wzxE (GA0061070_101930, A0A1C4DYF0), wzyE (GA0061070_101932, A0A1C4DYJ0)
